Organism: Davidia involucrata
Source: MapMan bin assignment (PLAZA 5.0)

Genes assigned to this bin (1):
- Dinv22782

MapMan bin: Amino acid metabolism > biosynthesis > serine family > non-photorespiratory serine > phosphoserine phosphatase
Identifier: 4.1.4.1.3
Parent bin: Amino acid metabolism > biosynthesis > serine family > non-photorespiratory serine
